Jpt2
Organism: Mus musculus (translated from human by orthology)
Identifier: Q6PGH2
Protein name: Jupiter microtubule associated homolog 2

Regulation collected from pathway and interaction resources:
Signalling regulators without a cited paper, each acts on Jpt2: Cdk2 [HPRD, PhosphoSite, iPTMnet, phosphoELM]
Phosphorylation at Ser97 by Cdk2 [HPRD, PhosphoSite, phosphoELM]
Binding partners, no direction known: Rasa4 [HPRD, SPIKE; PMID 16169070]; Slc25a20 [HPRD, SPIKE; PMID 16169070]; Xrcc6 [HPRD, SPIKE; PMID 16169070]